L-threonine biosynthesis in Kangiella geojedonensis

Class: Amino-acid biosynthesis. Proteins placed by automatic annotation (unreviewed entries).

Sub-pathway: L-threonine from L-aspartate
Step 1 of 5: aspartate kinase (EC 2.7.2.4). Genes: TQ33_0427 (A0A0F6RBB6)
  L-aspartate + ATP = 4-phospho-L-aspartate + ADP [RHEA:23776]
Step 1 of 5: aspartate kinase (EC 2.7.2.4); homoserine dehydrogenase (EC 1.1.1.3). Genes: TQ33_1294 (A0A0F6TQV8), TQ33_1819 (A0A0F6TSA8)
  L-aspartate + ATP = 4-phospho-L-aspartate + ADP [RHEA:23776]
  L-homoserine + NAD(+) = L-aspartate 4-semialdehyde + NADH + H(+) [RHEA:15757]
  L-homoserine + NADP(+) = L-aspartate 4-semialdehyde + NADPH + H(+) [RHEA:15761]
Step 2 of 5: aspartate-semialdehyde dehydrogenase (EC 1.2.1.11). Genes: asd (TQ33_0963, A0A0F6TQK4)
  L-aspartate 4-semialdehyde + phosphate + NADP(+) = 4-phospho-L-aspartate + NADPH + H(+) [RHEA:24284]
Step 4 of 5: homoserine kinase (EC 2.7.1.39). Genes: thrB (TQ33_1820, A0A0F6TRZ2)
  L-homoserine + ATP = O-phospho-L-homoserine + ADP + H(+) [RHEA:13985]
Step 5 of 5: threonine synthase (EC 4.2.3.1). Genes: TQ33_1821 (A0A0F6RDB3)
  O-phospho-L-homoserine + H2O = L-threonine + phosphate [RHEA:10840]

Not placed at a step:
Other members. Genes: TQ33_1515 (A0A0F6TQY6)
